Organism: Utricularia gibba
Source: MapMan bin assignment (PLAZA 5.0)

Reductase (2):
unitig_26.g9840, unitig_749.g13851

MapMan bin: Protein modification > S-nitrosylation
Identifier: 18.7
Parent bin: Protein modification
Child terms with annotated genes: Protein modification > S-nitrosylation > protein-S-nitrosothiol reductase (TRX5) (2)
